Organism: Cucumis sativus
Source: MapMan bin assignment (MapMan store resource 536)

T2-type RNase (13):
csav3_3g035380, csav3_3g036320, csav3_3g036400, csav3_3g036410, csav3_3g036550, csav3_3g041380, csav3_3g041400, csav3_4g009480, csav3_5g032730, csav3_5g038030, csav3_5g038060, csav3_7g026270, csav3_7g027100

MapMan bin: RNA processing > RNA homeostasis > secretory ribonuclease activities
Identifier: 16.4.8
Parent bin: RNA processing > RNA homeostasis
Child terms with annotated genes: RNA processing > RNA homeostasis > secretory ribonuclease activities > T2-type RNase (RNS) (13)
